Mismatch repair - Dehalogenimonas lykanthroporepellens
KEGG pathway dly03430
Organism: Dehalogenimonas lykanthroporepellens (Prokaryotes > Bacteria > Chloroflexota > Dehalogenimonas)
Derived from the reference map by orthology, which does not show that the pathway is active here.
Class: Genetic Information Processing > Replication and repair

DNA mismatch repair (MMR) is a highly conserved biological pathway that plays a key role in maintaining genomic stability. MMR corrects DNA mismatches generated during DNA replication, thereby preventing mutations from becoming permanent in dividing cells. MMR also suppresses homologous recombination and was recently shown to play a role in DNA damage signaling. Defects in MMR are associated with genome-wide instability, predisposition to certain types of cancer including HNPCC, resistance to certain chemotherapeutic agents, and abnormalities in meiosis and sterility in mammalian systems. The Escherichia coli MMR pathway has been extensively studied and is well characterized. In E. coli, the mismatch-activated MutS-MutL-ATP complex licenses MutH to incise the nearest unmethylated GATC sequence. UvrD and an exonuclease generate a gap. This gap is filled by pol III and DNA ligase. The GATC sites are then methylated by Dam. Several human MMR proteins have been identified based on their homology to E. coli MMR proteins. These include human homologs of MutS and MutL. Although E. coli MutS and MutL proteins are homodimers, human MutS and MutL homologs are heterodimers. The role of hemimethylated dGATC sites as a signal for strand discrimination is not conserved from E. coli to human. Human MMR is presumed to be nick-directed in vivo, and is thought to discriminate daughter and template strands using a strand-specific nick.

Genes:
- Dehly_0941: DNA mismatch repair protein MutS [K03555]
- Dehly_0756: MutS2 family protein [K07456]
- Dehly_0470: DNA mismatch repair protein MutL [K03572]
- Dehly_0900: UvrD/REP helicase [K03657; EC 5.6.2.4]
- Dehly_0980: single-stranded-DNA-specific exonuclease RecJ [K07462; EC 3.1.-.-]
- Dehly_0754: single-strand binding protein [K03111]
- Dehly_1577: DNA polymerase III, alpha subunit [K02337; EC 2.7.7.7]
- Dehly_0949: DNA polymerase III, beta subunit [K02338; EC 2.7.7.7]
- Dehly_1187: DNA polymerase III beta chain [K02338; EC 2.7.7.7]
- Dehly_0465: DNA polymerase III, subunits gamma and tau [K02343; EC 2.7.7.7]
- Dehly_1505: DNA polymerase III, delta subunit [K02340; EC 2.7.7.7]
- Dehly_0693: DNA-directed DNA polymerase, delta prime subunit [K02341; EC 2.7.7.7]
- Dehly_0536: DNA polymerase III, epsilon subunit [K02342; EC 2.7.7.7]
- Dehly_0651: DNA ligase, NAD-dependent [K01972; EC 6.5.1.2]
